Amino acids and related molecules in Chryseobacterium wanjuense DSM 17724
Subsystem of EMBL GEMs Chryseobacterium wanjuense DSM 17724, a genome-scale metabolic model of Chryseobacterium wanjuense DSM 17724. It holds 12 reactions and 6 genes.
The model file names no subsystems; reactions are grouped by the subsystem or pathway that their identifiers have in BiGG, VMH, KEGG or MetaCyc, so a group may be only a fragment of its pathway.

1. Arginase (ARGN_1), EC 3.5.3.1
   L-Arginine + H2O -> Urea + L Ornithine  (cytosol)
   Genes: WP_089791020.1

2. Ornithine carbamoyltransferase (OCBT_1), EC 2.1.3.3
   Carbamoyl phosphate + L Ornithine <-> L-Citrulline + H+ + Phosphate  (cytosol)

3. Imidazole glycerol 3 phosphate synthase (IG3PS_1), EC 2.4.2.-, 4.1.3.-, 4.3.2.
   L-Glutamine + 5-[(5-phospho-1-deoxyribulos-1-ylamino)methylideneamino]-1-(5-phosphoribosyl)imidazole-4-carboxamide -> 5-Amino-1-(5-Phospho-D-ribosyl)imidazole-4-carboxamide + D-erythro-1-(Imidazol-4-yl)glycerol 3-phosphate + L-Glutamate + 2 H+  (cytosol)
   Genes: WP_089791268.1

4. Imidazolonepropionase (IZPN_1), EC 3.5.2, 3.5.2.7
   H2O + 4-Imidazolone-5-propanoate -> N-Formimidoyl-L-glutamate  (cytosol)
   Genes: WP_089795762.1

5. Methylmalonate semialdehyde dehydrogenase  acylating (MMSDHir)
   Coenzyme A + Nicotinamide adenine dinucleotide + S Methylmalonate semialdehyde -> CO2 + Nicotinamide adenine dinucleotide - reduced + Propanoyl-CoA  (cytosol)

6. Phosphoribosyl AMP cyclohydrolase (PRAMPC_1), EC 3.5.4.19
   H+ + H2O + 1-(5-Phosphoribosyl)-AMP -> 1-(5-Phosphoribosyl)-5-[(5-phosphoribosylamino)methylideneamino]imidazole-4-carboxamide  (cytosol)
   Genes: WP_089791267.1

7. PSP D (PSP_D), EC 3.1.3.3
   H2O + D-O-Phosphoserine -> Phosphate + D-Serine  (cytosol)

8. 5 deoxyribos 5 ylhomocysteinase (RHCYS), EC 4.4.1.21
   H2O + S-Ribosyl-L-homocysteine -> L-Homocysteine + D-Ribose  (cytosol)

9. O succinylhomoserine lyase  methanethiol (SHSL3), EC 4.2.99.9
   O-Succinyl-L-homoserine + Methanethiol -> H+ + L-Methionine + Succinate  (cytosol)

10. L methionine R oxide  H2O2 (METSR_R2)
   Hydrogen peroxide + L-Methionine -> H2O + L methionine R oxide  (cytosol)
   Genes: WP_089792898.1

11. L methionine R oxide reductase  trdrd (METSR_R1)
   Reduced thioredoxin + L methionine R oxide -> H2O + L-Methionine + Oxidized thioredoxin  (cytosol)
   Genes: WP_089792898.1

12. Tryptophanase  L cysteine (TRPAS1), EC 4.4.1.1, 4.4.1.28, 4.4.1.8
   L-Cysteine + H2O -> H+ + Hydrogen sulfide + Ammonium + Pyruvate  (cytosol)
   Genes: WP_089790417.1